Organism: Marchantia polymorpha
Source: MapMan bin assignment (MapMan store resource 538)

Genes assigned to this bin (1):
- mapoly0109s0028

MapMan bin: Cell division > meiotic recombination > meiotic crossover > FANCM-MHF DNA remodeling complex > component MHF1
Identifier: 13.3.5.4.2
Parent bin: Cell division > meiotic recombination > meiotic crossover > FANCM-MHF DNA remodeling complex
